# Ether lipid metabolism - Shigella boydii CDC 3083-94 (serotype 18)
KEGG pathway sbc00565
Organism: Shigella boydii CDC 3083-94 (serotype 18) (Prokaryotes > Bacteria > Enterobacteria > Shigella)
The steps and any description are KEGG's general ones. This genome's genes are matched to them by orthology.
Class: Metabolism > Lipid metabolism

Reactions:
- O-1-Alk-1-enyl-2-acyl-sn-glycero-3-phosphoethanolamine => 1-(1-Alkenyl)-sn-glycero-3-phosphoethanolamine. O-1-Alk-1-enyl-2-acyl-sn-glycero-3-phosphoethanolamine + H2O <=> 1-(1-Alkenyl)-sn-glycero-3-phosphoethanolamine + Carboxylate (R07379, EC 3.1.1.4). Catalysed by phospholipase A1/A2: pldA (SbBS512_E4288).
- 1-Radyl-2-acyl-sn-glycero-3-phosphocholine => 1-Organyl-2-lyso-sn-glycero-3-phosphocholine. 1-Radyl-2-acyl-sn-glycero-3-phosphocholine + H2O <=> 1-Organyl-2-lyso-sn-glycero-3-phosphocholine + Carboxylate (R07387, EC 3.1.1.4). Catalysed by phospholipase A1/A2: pldA.
